A KEGG organism pathway
Organism: Ochotona curzoniae (black-lipped pika) (Eukaryotes > Animals > Mammals > Lagomorpha)
Derived from the reference map by orthology, which does not show that the pathway is active here.

Interactions and regulation (reference wiring, genes placed by orthology)
* Key: -> activation, -| inhibition, => induced expression, =| repressed expression, --- binding, -+- dissociation, ..> indirect effect, -/- lost interaction, ... state change.
* Ethanol -| GRIN1 group (GRIN1, GRIN2A, GRIN2C, GRIN2D, GRIN3A, GRIN3B)
* HDAC1 group (HDAC1, HDAC2, HDAC3, HDAC4, HDAC5, HDAC6, HDAC7, HDAC8, HDAC9, HDAC10, HDAC11, 121166621 [HDAC4_5]) --- the complex of 121145897 [H2A] group (121145897 [H2A], 121147177 [H2A], 121147465 [H2A], 121147675 [H2A], 121147676 [H2A], 121147677 [H2A], 121147678 [H2A], 121147679 [H2A], 121147681 [H2A], 121147682 [H2A], 121147749 [H2A], 121150877 [H2A], 121152545 [H2A], 121152557 [H2A], 121153498 [H2A], 121154178 [H2A], 121154290 [H2A], 121155345 [H2A], 121159004 [H2A], 121159005 [H2A], 121159006 [H2A], 121159073 [H2A], 121159074 [H2A], 121159079 [H2A], 121167286 [H2A], 121167287 [H2A], 121167361 [H2A], 121168305 [H2A], 121168306 [H2A], 121168393 [H2A], 121168628 [H2A], 121170648 [H2A], 121171381 [H2A], 121171388 [H2A]) + 121147683 [H2B] group (121147683 [H2B], 121147684 [H2B], 121147685 [H2B], 121147686 [H2B], 121147716 [H2B], 121147800 [H2B], 121154271 [H2B], 121154280 [H2B], 121159003 [H2B], 121159075 [H2B], 121159076 [H2B], 121159077 [H2B], 121159080 [H2B], 121159081 [H2B], 121160264 [H2B], 121167288 [H2B], 121167289 [H2B], 121167294 [H2B], 121167363 [H2B], 121168307 [H2B], 121168343 [H2B], 121169064 [H2B], 121169065 [H2B], 121169066 [H2B], 121169067 [H2B], 121169069 [H2B], 121169070 [H2B], 121169111 [H2B], 121169112 [H2B], 121169113 [H2B], 121169114 [H2B], 121169115 [H2B], 121169116 [H2B], 121169117 [H2B], 121169118 [H2B], 121169119 [H2B], 121169120 [H2B], 121169121 [H2B], 121169122 [H2B])
* Dopamine -> DRD2; DRD1
* DRD2 -> GNAI1 group (GNAI1, GNAI2, GNAI3, GNAO1, GNB1, GNB2, GNB3, GNB4, GNB5, GNG2, GNG3, GNG4, GNG5, GNG7, GNG8, GNG10, GNG11, GNG12, GNG14, GNG13, GNGT1, GNGT2, 121166495 [GNAI], 121162958 [GNG5])
* GNAI1 group -> ADCY5
* ADCY5 -> 3',5'-Cyclic AMP
* 3',5'-Cyclic AMP -> PRKACB/PRKACA/121169193 [PKA]
* PRKACB/PRKACA/121169193 [PKA] -> CREB1 group (CREB1, ATF2, ATF4, CREB3, CREB3L1, CREB3L3, CREB3L4, CREB3L2, CREB5, ATF6B, 121168141 [ATF2], 121166463 [CREB3]) (phosphorylation)
* CREB1 group => CRH; NPY; BDNF
* BDNF -> NTRK2
* DRD1 -> GNAS/121161676 [GNAS]
* GNAS/121161676 [GNAS] -> ADCY5
* Ethanol -| SLC29A2/SLC29A3/SLC29A1
* Adenosine -> ADORA2A/ADORA2B
* ADORA2A/ADORA2B -> GNAS/121161676 [GNAS]
* SOS2/SOS1 -> HRAS/KRAS/NRAS
* HRAS/KRAS/NRAS -> ARAF group (ARAF, BRAF, RAF1, 121166730 [ARAF])
* ARAF group -> MAP2K1 (phosphorylation)
* MAP2K1 -> MAPK3/MAPK1 (phosphorylation)
* MAPK3/MAPK1 => PDYN (indirect effect)
* CALML3 group (CALML3, CALML5, CALML4, CALM1, CALM3, CALM2) -> CAMKK1/CAMKK2; HRAS/KRAS/NRAS
* MAPK3/MAPK1 -> CREB1 group (indirect effect)
* CAMKK1/CAMKK2 -> CAMK4
* CAMK4 -> CREB1 group (phosphorylation)
* PKIA -| PRKACB/PRKACA/121169193 [PKA]
* PRKACB/PRKACA/121169193 [PKA] -> PPP1R1B; GRIN1 group (phosphorylation)
* PPP1R1B -| PPP1CA/PPP1CC/PPP1CB
* PPP1CA/PPP1CC/PPP1CB -| GRIN1 group (dephosphorylation)

Genes
* TH (121150202): tyrosine 3-monooxygenase [K00501; EC 1.14.16.2]
* CAMKK1 (121170302): calcium/calmodulin-dependent protein kinase kinase 1 [K00908; EC 2.7.11.17]
* DDC (121145784): (RefSeq) aromatic-L-amino-acid decarboxylase [K01593; EC 4.1.1.28, 4.1.1.105]
* CALML3 (121147970): (RefSeq) calmodulin-like protein 3 [K02183]
* CALML5 (121147978): (RefSeq) calmodulin-like protein 5 [K02183]
* CALML4 (121149239): (RefSeq) LOW QUALITY PROTEIN: calmodulin-like protein 4 [K02183]
* CALM1 (121152907): (RefSeq) calmodulin-1 isoform X1 [K02183]
* CALM3 (121154814): (RefSeq) calmodulin-3 [K02183]
* CALM2 (121164870): (RefSeq) calmodulin-2 [K02183]
* HRAS (121150013): GTPase HRas isoform X1 [K02833]
* SOS2 (121149186): son of sevenless homolog 2 isoform X1 [K03099]
* SOS1 (121164831): son of sevenless homolog 1 isoform X1 [K03099]
* DRD1 (121154073): dopamine receptor D1 [K04144]
* DRD2 (121154298): dopamine receptor D2 [K04145]
* ADORA2A (121172015): adenosine receptor A2a [K04266]
* ADORA2B (121170316): adenosine receptor A2b [K04267]
* PRKACB (121161067): (RefSeq) cAMP-dependent protein kinase catalytic subunit beta isoform X1 [K04345; EC 2.7.11.11]
* PRKACA (121163359): (RefSeq) cAMP-dependent protein kinase catalytic subunit alpha isoform X1 [K04345; EC 2.7.11.11]
* 121169193: cAMP-dependent protein kinase catalytic subunit alpha-like [K04345; EC 2.7.11.11]
* GNG12 (121155213): (RefSeq) guanine nucleotide-binding protein G(I)/G(S)/G(O) subunit gamma-12 [K04347]
* GNG14 (121163048): (RefSeq) putative guanine nucleotide-binding protein G(I)/G(S)/G(O) subunit gamma-14 [K04347]
* BDNF (121156520): brain-derived neurotrophic factor [K04355]
* NTRK2 (121144891): neurotrophic tyrosine kinase receptor type 2 [K04360; EC 2.7.10.1]
* GRB2 (121162574): growth factor receptor-bound protein 2 [K04364]
* BRAF (121170922): B-Raf proto-oncogene serine/threonine-protein kinase [K04365; EC 2.7.11.1]
* RAF1 (121166118): RAF proto-oncogene serine/threonine-protein kinase isoform X1 [K04366; EC 2.7.11.1]
* MAP2K1 (121149359): mitogen-activated protein kinase kinase 1 [K04368; EC 2.7.12.2]
* MAPK3 (121151568): (RefSeq) mitogen-activated protein kinase 3 [K04371; EC 2.7.11.24]
* MAPK1 (121171962): (RefSeq) mitogen-activated protein kinase 1 isoform X1 [K04371; EC 2.7.11.24]
* ATF4 (121160460): cyclic AMP-dependent transcription factor ATF-4 [K04374]
* ATF2 (121150679): cyclic AMP-dependent transcription factor ATF-2 [K04450]
* 121168141: cyclic AMP-dependent transcription factor ATF-2 [K04450]
* GNAO1 (121158075): (RefSeq) guanine nucleotide-binding protein G(o) subunit alpha isoform X1 [K04534]
* GNB1 (121161430): (RefSeq) guanine nucleotide-binding protein G(I)/G(S)/G(T) subunit beta-1 isoform X1 [K04536]
* GNB2 (121151479): (RefSeq) guanine nucleotide-binding protein G(I)/G(S)/G(T) subunit beta-2 isoform X1 [K04537]
* GNB4 (121171127): (RefSeq) guanine nucleotide-binding protein subunit beta-4 [K04538]
* GNB5 (121148589): (RefSeq) guanine nucleotide-binding protein subunit beta-5 [K04539]
* GNG3 (121157620): guanine nucleotide-binding protein G(I)/G(S)/G(O) subunit gamma-3 [K04540]
* GNG4 (121148008): guanine nucleotide-binding protein G(I)/G(S)/G(O) subunit gamma-4 [K04541]
* GNG5 (121161073): (RefSeq) guanine nucleotide-binding protein G(I)/G(S)/G(O) subunit gamma-5 [K04542]
* 121162958: guanine nucleotide-binding protein G(I)/G(S)/G(O) subunit gamma-5-like [K04542]
* GNG7 (121163065): (RefSeq) guanine nucleotide-binding protein G(I)/G(S)/G(O) subunit gamma-7 [K04543]
* GNG8 (121155087): guanine nucleotide-binding protein G(I)/G(S)/G(O) subunit gamma-8 [K04544]
* GNG10 (121144627): guanine nucleotide-binding protein G(I)/G(S)/G(O) subunit gamma-10 [K04545]
* GNG11 (121145733): guanine nucleotide-binding protein G(I)/G(S)/G(O) subunit gamma-11 [K04546]
* GNG13 (121151798): guanine nucleotide-binding protein G(I)/G(S)/G(O) subunit gamma-13 [K04547]
* GNGT1 (121145732): guanine nucleotide-binding protein G(T) subunit gamma-T1 [K04548]
* GNGT2 (121170312): guanine nucleotide-binding protein G(I)/G(S)/G(O) subunit gamma-T2 [K04549]
* GNAI1 (121150320): (RefSeq) guanine nucleotide-binding protein G(i) subunit alpha-1 [K04630]
* GNAI2 (121165719): (RefSeq) guanine nucleotide-binding protein G(i) subunit alpha-2 isoform X1 [K04630]
* 121166495: guanine nucleotide-binding protein G(i) subunit alpha-3-like [K04630]
* GNAI3 (121168818): (RefSeq) guanine nucleotide-binding protein G(i) subunit alpha-3 [K04630]
* GNAS (121161675): (RefSeq) guanine nucleotide-binding protein G(s) subunit alpha isoforms XLas isoform X1 [K04632]
* 121161676: neuroendocrine secretory protein 55-like [K04632]
* SLC6A3 (121154368): solute carrier family 6 (neurotransmitter transporter, dopamine) member 3 [K05036]
* GRIN1 (121172467): glutamate receptor ionotropic, NMDA 1 [K05208]
* GRIN2A (121151677): glutamate receptor ionotropic, NMDA 2A [K05209]
* GRIN2C (121162448): glutamate receptor ionotropic, NMDA 2C [K05211]
* GRIN2D (121155110): glutamate receptor ionotropic, NMDA 2D [K05212]
* GRIN3A (121144907): glutamate receptor ionotropic, NMDA 3A [K05213]
* GRIN3B (121162987): glutamate receptor ionotropic, NMDA 3B [K05214]
* NPY (121145861): neuropeptide Y [K05232]
* CRH (121166637): corticotropin-releasing hormone [K05256]
* CAMK4 (121151689): calcium/calmodulin-dependent protein kinase IV [K05869; EC 2.7.11.17]
* CREB1 (121159431): cyclic AMP-responsive element-binding protein 1 [K05870]
* HDAC1 (121152200): histone deacetylase 1/2 [K06067; EC 3.5.1.98]
* HDAC2 (121156347): histone deacetylase 1/2 [K06067; EC 3.5.1.98]
* PPP1CA (121150085): (RefSeq) serine/threonine-protein phosphatase PP1-alpha catalytic subunit isoform X1 [K06269; EC 3.1.3.16]
* PPP1CC (121160876): (RefSeq) serine/threonine-protein phosphatase PP1-gamma catalytic subunit [K06269; EC 3.1.3.16]
* PPP1CB (121164777): (RefSeq) serine/threonine-protein phosphatase PP1-beta catalytic subunit isoform X1 [K06269; EC 3.1.3.16]
* SHC1 (121168405): SHC-transforming protein 1 [K06279]
* CAMKK2 (121160889): calcium/calmodulin-dependent protein kinase kinase 2 [K07359; EC 2.7.11.17]
* GNB3 (121155582): (RefSeq) guanine nucleotide-binding protein G(I)/G(S)/G(T) subunit beta-3 isoform X1 [K07825]
* GNG2 (121149343): (RefSeq) guanine nucleotide-binding protein G(I)/G(S)/G(O) subunit gamma-2 [K07826]
* KRAS (121161136): (RefSeq) GTPase KRas isoform X1 [K07827]
* NRAS (121168598): (RefSeq) GTPase NRas [K07828]
* ADCY5 (121171163): adenylate cyclase 5 [K08045; EC 4.6.1.1]
* SLC18A1 (121150448): MFS transporter, DHA1 family, solute carrier family 18 (vesicular amine transporter), member A1/2 [K08155]
* SLC18A2 (121164122): MFS transporter, DHA1 family, solute carrier family 18 (vesicular amine transporter), member A1/2 [K08155]
* 121166730: A-Raf proto-oncogene serine/threonine-protein kinase [K08845; EC 2.7.11.1]
* ARAF (121168862): A-Raf proto-oncogene serine/threonine-protein kinase [K08845; EC 2.7.11.1]
* CREB5 (121145888): cyclic AMP-responsive element-binding protein 5 [K09047]
* CREB3 (121144611): cyclic AMP-responsive element-binding protein 3 [K09048]
* CREB3L1 (121156555): cyclic AMP-responsive element-binding protein 3 [K09048]
* CREB3L3 (121163237): cyclic AMP-responsive element-binding protein 3 [K09048]
* 121166463: cyclic AMP-responsive element-binding protein 3 [K09048]
* CREB3L4 (121168640): cyclic AMP-responsive element-binding protein 3 [K09048]
* CREB3L2 (121171000): cyclic AMP-responsive element-binding protein 3 [K09048]
* ATF6B (121161791): cyclic AMP-dependent transcription factor ATF-6 beta [K09049]
* 121145897: histone H2A.V [K11251]
* 121147177: histone H2A.Z isoform X1 [K11251]
* 121147465: histone H2A.J [K11251]
* 121147675: histone H2A type 1-C [K11251]
* 121147676: histone H2A type 1-H-like [K11251]
* 121147677: histone H2A type 1-E [K11251]
* 121147678: histone H2A type 1 [K11251]
* 121147679: histone H2A type 1-E [K11251]
* 121147681: histone H2A type 1-B [K11251]
* 121147682: histone H2A type 1-D [K11251]
* 121147749: histone H2A type 1-A [K11251]
* 121150877: core histone macro-H2A.1 isoform X1 [K11251]
* 121152545: histone H2A-Bbd type 2/3 [K11251]
* 121152557: histone H2A-Bbd type 2/3-like [K11251]
* 121153498: core histone macro-H2A.2 [K11251]
* 121154178: histone H2AX [K11251]
* 121154290: histone H2A type 3 [K11251]
* 121155345: histone H2A.Z-like isoform X1 [K11251]
* 121159004: histone H2A type 1-H-like [K11251]
* 121159005: histone H2A type 1-H-like isoform X1 [K11251]
* 121159006: histone H2A type 1-H isoform X1 [K11251]
* 121159073: histone H2A type 1-H-like [K11251]
* 121159074: histone H2A type 1-H [K11251]
* 121159079: histone H2A type 1-H-like [K11251]
* 121167286: histone H2A type 1-D [K11251]
* 121167287: histone H2A type 1-E [K11251]
* 121167361: histone H2A type 1 [K11251]
* 121168305: histone H2A type 2-B [K11251]
* 121168306: histone H2A type 2-C isoform X1 [K11251]
* 121168393: histone H2A type 2-A isoform X1 [K11251]
* 121168628: histone H2A type 2-A isoform X1 [K11251]
* 121170648: histone H2A-Bbd type 1-like [K11251]
* 121171381: histone H2A-Bbd type 1-like [K11251]
* 121171388: histone H2A-Bbd type 1-like [K11251]
* 121147683: histone H2B type 1-C/E/F/G/I [K11252]
* 121147684: histone H2B type 1-C/E/F/G/I [K11252]
* 121147685: histone H2B type 1-C/E/F/G/I [K11252]
* 121147686: histone H2B type 1-C/E/F/G/I [K11252]
* 121147716: histone H2B type 1-A [K11252]
* 121147800: histone H2B type 1-C/E/F/G/I [K11252]
* 121154271: histone H2B type 3-B-like [K11252]
* 121154280: histone H2B type 3-B [K11252]
* 121159003: histone H2B type 1-C/E/F/G/I [K11252]
* 121159075: histone H2B type 1-H-like [K11252]
* 121159076: histone H2B type 1-C/E/F/G/I [K11252]
* 121159077: histone H2B type 1-C/E/F/G/I [K11252]
* 121159080: histone H2B type 1-H [K11252]
* 121159081: histone H2B type 1-H [K11252]
* 121160264: histone H2B subacrosomal variant-like [K11252]
* 121167288: histone H2B type 1-C/E/F/G/I [K11252]
* 121167289: histone H2B type 1-C/E/F/G/I [K11252]
* 121167294: histone H2B type 1-C/E/F/G/I [K11252]
* 121167363: histone H2B type 2-E [K11252]
* 121168307: histone H2B type 2-E [K11252]
* 121168343: histone H2B type 2-F-like [K11252]
* 121169064: histone H2B-like [K11252]
* 121169065: late histone H2B.L4-like [K11252]
* 121169066: histone H2B type F-M-like [K11252]
* 121169067: histone H2B-like [K11252]
* 121169069: late histone H2B.L4-like [K11252]
* 121169070: histone H2B type F-M-like [K11252]
* 121169111: late histone H2B.L4-like [K11252]
* 121169112: late histone H2B.L4-like [K11252]
* 121169113: late histone H2B.L4-like [K11252]
* 121169114: late histone H2B.L4-like [K11252]
* 121169115: late histone H2B.L4-like [K11252]
* 121169116: late histone H2B.L4-like [K11252]
* 121169117: late histone H2B.L4-like [K11252]
* 121169118: late histone H2B.L4-like [K11252]
* 121169119: late histone H2B.L4-like [K11252]
* 121169120: late histone H2B.L4-like [K11252]
* 121169121: histone H2B type 1-B-like [K11252]
* 121169122: late histone H2B.L4-like [K11252]
* 121147672: histone H3.1 [K11253]
* 121147673: histone H3.1 [K11253]
* 121147674: histone H3.1 [K11253]
* 121148166: histone H3.3A [K11253]
* 121150344: histone H3.3A [K11253]
* H3-4 (121154297): histone H3.1 [K11253]
* 121158037: histone H3.3A [K11253]
* 121158713: histone H3.3A-like [K11253]
* 121158924: histone H3.3-like [K11253]
* 121158978: uncharacterized protein LOC121158978 [K11253]
* 121159070: histone H3.1-like [K11253]
* 121159072: histone H3.1 [K11253]
* 121162563: histone H3.3A [K11253]
* 121167282: uncharacterized protein LOC121167282 [K11253]
* 121167284: histone H3.1 [K11253]
* 121167285: histone H3.1 [K11253]
* 121167355: uncharacterized protein LOC121167355 [K11253]
* 121167360: histone H3.1 [K11253]
* 121168392: histone H3 [K11253]
* 121147691: histone H4 [K11254]
* 121147693: histone H4 [K11254]
* 121147799: histone H4 [K11254]
* HDAC3 (121165386): histone deacetylase 3 [K11404; EC 3.5.1.98]
* HDAC8 (121169408): histone deacetylase 8 [K11405; EC 3.5.1.98]
* HDAC4 (121151142): histone deacetylase 4/5 [K11406; EC 3.5.1.98]
* HDAC5 (121162296): histone deacetylase 4/5 [K11406; EC 3.5.1.98]
* 121166621: histone deacetylase 4/5 [K11406; EC 3.5.1.98]
* HDAC6 (121168575): (RefSeq) histone deacetylase 6 [K11407; EC 3.5.1.98]
* HDAC7 (121155523): histone deacetylase 7 [K11408; EC 3.5.1.98]
* HDAC9 (121145684): histone deacetylase 9 [K11409; EC 3.5.1.98]
* HDAC11 (121165908): histone deacetylase 11 [K11418; EC 3.5.1.98]
* SLC29A2 (121150184): solute carrier family 29 (equilibrative nucleoside transporter), member 1/2/3 [K15014]
* SLC29A3 (121153463): solute carrier family 29 (equilibrative nucleoside transporter), member 1/2/3 [K15014]
* SLC29A1 (121158614): solute carrier family 29 (equilibrative nucleoside transporter), member 1/2/3 [K15014]
* PPP1R1B (121170027): protein phosphatase 1 regulatory subunit 1B [K15494]
* PDYN (121157142): proenkephalin B (prodynorphin) [K15840]
* PKIA (121166373): cAMP-dependent protein kinase inhibitor alpha [K15985]
* SHC2 (121163051): SHC-transforming protein 2 [K17447]
* SHC3 (121144985): SHC-transforming protein 3 [K17448]
* SHC4 (121148955): SHC-transforming protein 4 [K17449]
* HDAC10 (121161329): histone deacetylase 10 [K18671; EC 3.5.1.98]

The pathway described above: Alcoholism - Ochotona curzoniae (black-lipped pika)
KEGG pathway ocz05034
Class: Human Diseases > Substance dependence

Alcoholism, also called dependence on alcohol (ethanol), is a chronic relapsing disorder that is progressive and has serious detrimental health outcomes. As one of the primary mediators of the rewarding effects of alcohol, dopaminergic ventral tegmental area (VTA) projections to the nucleus accumbens (NAc) have been identified. Acute exposure to alcohol stimulates dopamine release into the NAc, which activates D1 receptors, stimulating PKA signaling and subsequent CREB-mediated gene expression, whereas chronic alcohol exposure leads to an adaptive downregulation of this pathway, in particular of CREB function. The decreased CREB function in the NAc may promote the intake of drugs of abuse to achieve an increase in reward and thus may be involved in the regulation of positive affective states of addiction. PKA signaling also affects NMDA receptor activity and may play an important role in neuroadaptation in response to chronic alcohol exposure.
